MapMan bin: Cytoskeleton organisation > nuclear dynamics > nuclear shape determination
Species: Tripterygium wilfordii
Database: MapMan bin assignment (PLAZA 5.0)
Identifier: 20.4.3
Parent bin: Cytoskeleton organisation > nuclear dynamics
Child terms with annotated genes: Cytoskeleton organisation > nuclear dynamics > nuclear shape determination > lamin-like protein (CRWN) (7); Cytoskeleton organisation > nuclear dynamics > nuclear shape determination > CRWN-interacting protein (KAKU4) (2); Cytoskeleton organisation > nuclear dynamics > nuclear shape determination > regulatory factor (NEAP) (1); Cytoskeleton organisation > nuclear dynamics > nuclear shape determination > regulatory factor (SUN3/4/5) (2)

Cytoskeleton organisation > nuclear dynamics > nuclear shape determination > lamin-like protein (CRWN) (7):
TWI31G1272, TWI53G0594, TWI53G1363, TWI63G0078, TWI74G0426, TWI77G0068, TWI79G1631

Cytoskeleton organisation > nuclear dynamics > nuclear shape determination > CRWN-interacting protein (KAKU4) (2):
- TWI32G0776
- TWI63G0215

Cytoskeleton organisation > nuclear dynamics > nuclear shape determination > regulatory factor (NEAP) (1):
TWI56G0029

Cytoskeleton organisation > nuclear dynamics > nuclear shape determination > regulatory factor (SUN3/4/5) (2):
TWI15G0564, TWI18G0049
